Organism: Blautia obeum. Proteins placed by automatic annotation (unreviewed entries).

Sub-pathway: FAD from FMN
Step 1 of 1: FAD synthase (EC 2.7.7.2); riboflavin kinase (EC 2.7.1.26). Genes: ribF (ROSSTS7063_02995, A0A564UJ69)
  FMN + ATP + H(+) = FAD + diphosphate [RHEA:17237]
  riboflavin + ATP = FMN + ADP + H(+) [RHEA:14357]

Pathway: FAD biosynthesis (cofactor biosynthesis) in Blautia obeum.
